AGORA2 Proteiniphilum acetatigenes DSM 18083: Unassigned
Organism: Proteiniphilum acetatigenes DSM 18083
6 reactions and 11 genes.
Reactions are grouped by the subsystem they have in other AGORA2 strains.

1. Oxaloacetate Decarboxylase (OAADC), EC 1.1.1.38, 1.1.1.40, 4.1.1.-, 4.1.1.3
   H+ + Oxaloacetate → CO2 + Pyruvate  (cytoplasm)
   Genes: F597_RS0100770 or F597_RS0100765 or F597_RS0115160 or F597_RS0114035 or F597_RS0113410 or F597_RS0113415 or F597_RS0100760
   KEGG R00219; MetaNetX MNXR102097

2. Propanoate:CoA ligase (AMP-forming) irreversible (r0318i)
   ATP + H+ + Propionate → Propinol adenylate + Diphosphate  (cytoplasm)
   Genes: F597_RS0108500

3. Propinol Adenylate:Coa Ligase (AMP-Forming) Ec:6.2.1.17 Ec:6.2.1.1 (r0220)
   Propinol adenylate + CoA ⇌ AMP + H+ + Propanoyl-CoA  (cytoplasm)
   Genes: F597_RS0108500
   MetaNetX MNXR5630

4. ATP:(R)-Glycerate 3-Phosphotransferase Ec:2.7.1.31 (r0339)
   ATP + D-glycerate → 3-Phospho-D-glycerate + ADP + H+  (cytoplasm)
   Genes: F597_RS0106550
   MetaNetX MNXR2756

5. Isocitrate:NADP+ Oxidoreductase (Decarboxylating) Ec:1.1.1.42 (r0422)
   Isocitrate + NADP+ ⇌ oxalatosuccinate(3-) + H+ + NADPH  (cytoplasm)
   Genes: F597_RS0101020 or F597_RS0101030
   KEGG R01899; MetaNetX MNXR105340

6. Oxalosuccinate:NADP+ Oxidoreductase (Decarboxylating) Ec:1.1.1.42 (r0082)
   oxalatosuccinate(3-) + H+ → 2-Oxoglutarate + CO2  (cytoplasm)
   Genes: F597_RS0101030 or F597_RS0101020
   KEGG R00268; MetaNetX MNXR105305

Genes: F597_RS0100770, F597_RS0100765, F597_RS0115160, F597_RS0114035, F597_RS0113410, F597_RS0113415, F597_RS0100760, F597_RS0101030, F597_RS0101020, F597_RS0108500, F597_RS0106550